A KEGG organism pathway
Organism: Vibrio aestuarianus 08_114_4T3 (Prokaryotes > Bacteria > other Gammaproteobacteria > Vibrionales)
Derived from the reference map by orthology, which does not show that the pathway is active here.
Only part of this genome's gene assignments is listed here.

Reactions:
  Phenylpyruvate <=> L-Phenylalanine. L-Phenylalanine + 2-Oxoglutarate <=> Phenylpyruvate + L-Glutamate (R00694, EC 2.6.1.9). Catalysed by histidinol-phosphate aminotransferase: hisC (MCL31_01080).
  L-Phenylalanine => 2-Phenylacetamide. L-Phenylalanine + Oxygen <=> 2-Phenylacetamide + CO2 (R00698, EC 1.11.1.21). Catalysed by catalase-peroxidase: katG (MCL31_03290).

This pathway is Phenylalanine metabolism - Vibrio aestuarianus 08_114_4T3.
KEGG pathway vaes00360
Class: Metabolism > Amino acid metabolism
